A KEGG organism pathway
Organism: Aminobacter niigataensis (Prokaryotes > Bacteria > Alphaproteobacteria > Aminobacter)
The steps and any description are KEGG's general ones. This genome's genes are matched to them by orthology.

Reaction sequence 1 (genes listed for only part of it)
(1) Pyruvate => (R)-2-Methylmalate. Reaction R07399. No gene is listed for this step.
(2) (R)-2-Methylmalate <=> 2-Methylmaleate. (R)-2-Methylmalate <=> 2-Methylmaleate + H2O (R03896, EC 4.2.1.35). Catalysed by 3-isopropylmalate/(R)-2-methylmalate dehydratase large subunit: leuC (AMD1_1082); 3-isopropylmalate/(R)-2-methylmalate dehydratase small subunit: leuD (AMD1_0884).
(3) 2-Methylmaleate <=> D-erythro-3-Methylmalate. 2-Methylmaleate + H2O <=> D-erythro-3-Methylmalate (R03898, EC 4.2.1.35). Catalysed by 3-isopropylmalate/(R)-2-methylmalate dehydratase large subunit: leuC; 3-isopropylmalate/(R)-2-methylmalate dehydratase small subunit: leuD.
(4) D-erythro-3-Methylmalate <=> 2-Oxobutanoate. 2-Oxobutanoate + CO2 + NADH + H+ <=> D-erythro-3-Methylmalate + NAD+ (R00994, EC 1.1.1.85). Catalysed by 3-isopropylmalate dehydrogenase: leuB (AMD1_0879), leuB (AMD1_1766).

Further reactions
* Pyruvate => Parapyruvate. Parapyruvate <=> 2 Pyruvate (R00008, EC 4.1.3.17). Catalysed by 4-hydroxy-4-methyl-2-oxoglutarate aldolase: galC (AMD1_3656).
* Pyruvate => (S)-2-Acetolactate. (S)-2-Acetolactate + CO2 <=> 2 Pyruvate (R00226, EC 2.2.1.6). Catalysed by acetolactate synthase I/II/III large subunit: aruI (AMD1_0708), ilvG (AMD1_2660), ilvI (AMD1_2771); acetolactate synthase I/III small subunit: ilvH (AMD1_2772).
* Propanoyl-CoA + Glyoxylate <=> L-erythro-3-Methylmalyl-CoA (R00934, EC 4.1.3.24). Catalysed by malyl-CoA/(S)-citramalyl-CoA lyase: mcl (AMD1_PA0303).
* Itaconate <=> Itaconyl-CoA. ATP + Itaconate + CoA <=> ADP + Orthophosphate + Itaconyl-CoA (R02404, EC 6.2.1.5). Catalysed by succinyl-CoA synthetase alpha subunit: sucD (AMD1_1058); succinyl-CoA synthetase beta subunit: sucC (AMD1_1057).
* (3S)-Citramalyl-CoA <=> Pyruvate. (3S)-Citramalyl-CoA <=> Acetyl-CoA + Pyruvate (R00237, EC 4.1.3.25). Catalysed by malyl-CoA/(S)-citramalyl-CoA lyase: mcl.

This pathway is C5-Branched dibasic acid metabolism - Aminobacter niigataensis.
KEGG pathway anj00660
Class: Metabolism > Carbohydrate metabolism
